Organism: Zea mays
Source: MaizeCyc Gramene table (computationally predicted pathway/genome database)

Steps:
1. L-serine + a tetrahydrofolate <=> glycine + a 5,10-methylenetetrahydrofolate + H2O (EC 2.1.2.1)
   enzyme: Glycine hydroxymethyltransferase, encoded by GBWI-57247, GBWI-75627, GBWI-84936, GBWI-87361, GBWI-69363, GBWI-57248, GBWI-52075
   enzyme: Serine C-palmitoyltransferase, encoded by GBWI-57021
   follows step 3, 6
2. a 5,10-methylenetetrahydrofolate + dUMP => dTMP + a 7,8-dihydrofolate (EC 2.1.1.45)
   enzyme: Thymidylate synthase, encoded by GBWI-84633, GBWI-70284, GBWI-81546, GBWI-69329
   follows step 4
3. a 7,8-dihydrofolate + NADPH + H+ => a tetrahydrofolate + NADP+ (EC 1.5.1.3)
   enzyme: Thymidylate synthase, encoded by GBWI-84633, GBWI-70284, GBWI-81546, GBWI-69329
4. glycine + a tetrahydrofolate + NAD+ => a 5,10-methylenetetrahydrofolate + ammonium + CO2 + NADH (EC 1.4.1.27)
   no enzyme is linked to this step in the database
   follows step 6
5. a 5,10-methylenetetrahydrofolate + H+ + NADH => a 5-methyltetrahydrofolate + NAD+ (EC 1.5.1.20)
   enzyme: Methylenetetrahydrofolate reductase (NAD(P)H), encoded by GBWI-64456, GBWI-64458, GBWI-87900
   follows step 1
6. L-homocysteine + a 5-methyltetrahydrofolate => L-methionine + a tetrahydrofolate (EC 2.1.1.13)
   no enzyme is linked to this step in the database
7. a tetrahydrofolate + ATP + formate <=> an N10-formyltetrahydrofolate + ADP + phosphate (EC 6.3.4.3)
   enzyme: Formate--tetrahydrofolate ligase, encoded by GBWI-80271, GBWI-56193, GBWI-72865
   enzyme: Methylenetetrahydrofolate dehydrogenase (NADP(+)), encoded by GBWI-59313
8. a 5,10-methylenetetrahydrofolate + NADP+ <=> a 5,10-methenyltetrahydrofolate + NADPH (EC 1.5.1.5)
   enzyme: Methylenetetrahydrofolate dehydrogenase (NADP(+)), encoded by GBWI-59313
   follows step 1, 4
9. a (6S)-5-formyltetrahydrofolate + ATP => a 5,10-methenyltetrahydrofolate + ADP + phosphate (EC 6.3.3.2)
   enzyme: 5-formyltetrahydrofolate cyclo-ligase, encoded by GBWI-48635, GBWI-81090
   follows step 10
10. a 5,10-methenyltetrahydrofolate + H2O => a (6S)-5-formyltetrahydrofolate + H+
   no enzyme is linked to this step in the database
   follows step 8
11. a 5,10-methenyltetrahydrofolate + H2O <=> an N10-formyltetrahydrofolate + H+ (EC 3.5.4.9)
   enzyme: Formate tetrahyrofolate ligase, encoded by GBWI-59313
   follows step 9, 8

Genes (21): GBWI-57247, GBWI-75627, GBWI-84936, GBWI-87361, GBWI-69363, GBWI-57021, GBWI-57248, GBWI-52075, GBWI-84633, GBWI-70284, GBWI-81546, GBWI-69329, GBWI-64456, GBWI-64458, GBWI-87900, GBWI-80271, GBWI-59313, GBWI-56193, GBWI-72865, GBWI-48635, GBWI-81090

This is the pathway folate transformations II (plants)

Identifier: PWY-3841
Pathway class: Folate Transformations
Evidence in the reference record: computational

Summary (from the reference record of this pathway):
General information: The formation of the formyl and methyl derivatives of tetrahydrofolate (vitamin B9) (tetrahydrofolate biosynthesis II) directly involved in or representing sidesteps of the biosynthesis of this vital cofactors [PMID 9190084] [PMID 10785666] is displayed in this pathway. Folates are involved in a wide range of key metabolic functions in plants [PMID 11960743] [PMID 12644692] mediating fluxes through C1-pathways with a high demand for methylated compounds such as secondary metabolites [PMID 11337394]. Plants prefer the polyglutamylated forms of folates (compare folate polyglutamylation, folate polyglutamylation II) since the turnover rate of those compounds is markedly increased [PMID 9190084] and meets the high demands for folates as observed in plants [PMID 11960743]. In addition the conjugated forms of folate facilitate the retention of the vitamin within the cell and its subcellular compartments [PMID 1916088]. The plant enzymes involved in this pathway, although essentially catalyzing the same steps, have been found to differ in many regards from their bacterial counterparts [PMID 9190084] [PMID 14745019] [PMID 15500462]. Special information: Folates are tripartite molecules and are made up of pterin, p-aminobenzoate (pPABA) and glutamate moieties. The one-carbon units are either attached to the N-5 of the pterin moietie, to the N-10 of the pPAPA moiety or are brigded in between those two (e.g. 5,10-methenyl or methylene-THF). The different forms of folates are jointly connected and easily convertible into each other through a tight network of reactions (folate transformations I). Most of the enzymes have been identified in plants but some of them such as the formyltetrahydrofolate deformylase, presumably involved in the mutual conversion of tetrahydrofolate and its 10-formyl derivative remain to be demonstrated. Among the many folates (6S)-5-formyl-tetrahydrofolate mono-L-glutamate is the most enigmatic compound involved in the folate biosynthesis. (6S)-5-formyl-tetrahydrofolate mono-L-glutamate is the only folate derivative that does not serve as a cofactor in the C1-metabolism, but it is the most frequent and stable form of folates found in plants [PMID 8480361]. Moreover, (6S)-5-formyl-tetrahydrofolate mono-L-glutamate is known to inhibit most of the folate dependent enzymes at physiological concentrations. The biological role of this compound is still poorly understood but it has been discussed as factor involved in the regulation of essential biosynthetic steps such as the formation of serine during photorespiration [PMID 15888445] [PMID 12207015]. The complete set of folate enzymes is only present in mitochondria. However, the recent discovery that folylpolyglutamate synthases are present in cytosol, mitochondria and plastids with each of them encoded by a different gene in Arabidopsis thaliana [PMID 11752472] points to the fact that at least parts of the pathway can be carried out independently in those compartments. Interestingly, the enzyme hydrolyzing the polyglutamylated folates (γ-glutamyl hydrolase) has been found to be an extracellular enzyme in plants [PMID 8912628]. Consequently, the transport and exact conversion of folates and their derivatives within the different cell compartments and their regulation pattern remains to be clarified before successfully attempting the endeavor to genetically engineer this pathway.
